Organism: Carboxydothermus pertinax. Proteins placed by automatic annotation (unreviewed entries).

Other members. Genes: cpu_13240 (A0A1L8CVC1)

Pathway: acetoin degradation (ketone degradation) in Carboxydothermus pertinax.
